One subsystem of Gut microbiome atlas model msp_1030, a genome-scale metabolic model of unclassified Oscillospiraceae (metagenomic species pangenome msp_1030): 5 reactions.
The model file names no subsystems; reactions are grouped by the subsystem or pathway that their identifiers have in BiGG, VMH, KEGG or MetaCyc, so a group may be only a fragment of its pathway.

1. beta-D-Galactosyl-1,4-beta-D-glucosylceramide galactohydrolase, EC 3.2.1.23
   H2O + LacCer => beta D-Galactose + Glucocerebroside  (cytosol)

2. D-Glucosyl-N-acylsphingosine glucohydrolase, EC 3.2.1.45
   H2O + Glucocerebroside => D-Glucose + Ceramide  (cytosol)

3. Acylneuraminyl hydrolase, EC 3.2.1.18
   H2O + GM4 => Neu5Ac + Cerebroside  (cytosol)

4. beta-D-Galactosyl-1,4-beta-D-glucosylceramide galactohydrolase, EC 3.2.1.23
   H2O + LacCer => Galactose + Glucocerebroside  (cytosol)

5. Digalactosylceramide galactohydrolase, EC 3.2.1.22
   H2O + Digalactosylceramide => Galactose + Cerebroside  (cytosol)

Subsystem: Sphingolipid metabolism